L-arginine biosynthesis in Pseudoalteromonas phenolica

Class: Amino-acid biosynthesis. Proteins placed by automatic annotation (unreviewed entries).

Sub-pathway: N(2)-acetyl-L-ornithine from L-glutamate
Step 1 of 4: amino-acid N-acetyltransferase (EC 2.3.1.1). Genes: argA (PP2015_3293, A0A0S2K5J5)
  L-glutamate + acetyl-CoA = N-acetyl-L-glutamate + CoA + H(+) [RHEA:24292]
Step 2 of 4: acetylglutamate kinase (EC 2.7.2.8). Genes: argB (PP2015_2941, A0A0S2K4W1)
  N-acetyl-L-glutamate + ATP = N-acetyl-L-glutamyl 5-phosphate + ADP [RHEA:14629]
Step 3 of 4: N-acetyl-gamma-glutamyl-phosphate reductase (EC 1.2.1.38). Genes: argC (PP2015_2942, A0A0S2K531)
  N-acetyl-L-glutamate 5-semialdehyde + phosphate + NADP(+) = N-acetyl-L-glutamyl 5-phosphate + NADPH + H(+) [RHEA:21588]
Step 4 of 4: acetylornithine transaminase (EC 2.6.1.11). Genes: argD (PP2015_2986, A0A0S2K5E5), argD (PP2015_4159, A0A0S2K9D1)
  N(2)-acetyl-L-ornithine + 2-oxoglutarate = N-acetyl-L-glutamate 5-semialdehyde + L-glutamate [RHEA:18049]

Sub-pathway: carbamoyl phosphate from bicarbonate
Step 1 of 1: carbamoyl-phosphate synthase (glutamine-hydrolyzing) (EC 6.3.5.5). Genes: carA (PP2015_2363, A0A0S2K416)
  hydrogencarbonate + L-glutamine + 2 ATP + H2O = carbamoyl phosphate + L-glutamate + 2 ADP + phosphate + 2 H(+) [RHEA:18633]
  L-glutamine + H2O = L-glutamate + NH4(+) [RHEA:15889]
Step 1 of 1: carbamoyl-phosphate synthase (glutamine-hydrolyzing) (EC 6.3.5.5); carbamoyl-phosphate synthase (ammonia) (EC 6.3.4.16). Genes: carB (PP2015_2362, A0A0S2K2X6)
  hydrogencarbonate + L-glutamine + 2 ATP + H2O = carbamoyl phosphate + L-glutamate + 2 ADP + phosphate + 2 H(+) [RHEA:18633]
  hydrogencarbonate + NH4(+) + 2 ATP = carbamoyl phosphate + 2 ADP + phosphate + 2 H(+) [RHEA:18029]

Sub-pathway: L-arginine from L-ornithine and carbamoyl phosphate
Step 2 of 3: argininosuccinate synthase (EC 6.3.4.5). Genes: argG (PP2015_2939, A0A0S2K5T5)
  L-citrulline + L-aspartate + ATP = 2-(N(omega)-L-arginino)succinate + AMP + diphosphate + H(+) [RHEA:10932]
Step 3 of 3: argininosuccinate lyase (EC 4.3.2.1); amino-acid N-acetyltransferase (EC 2.3.1.1). Genes: argH (PP2015_2938, A0A0S2K599)
  2-(N(omega)-L-arginino)succinate = fumarate + L-arginine [RHEA:24020]
  L-glutamate + acetyl-CoA = N-acetyl-L-glutamate + CoA + H(+) [RHEA:24292]

Not placed at a step:
Other members. Genes: argR (PP2015_2766, A0A0S2K5D7)
